Pathway: Folate biosynthesis - Brevibacterium sp. CS2
KEGG pathway bri00790
Organism: Brevibacterium sp. CS2 (Prokaryotes > Bacteria > Actinomycetota > Brevibacterium)
Projected from a reference pathway through KEGG orthologs, so not all of it need apply to this organism.
Class: Metabolism > Metabolism of cofactors and vitamins

## Molybdenum cofactor biosynthesis, GTP => molybdenum cofactor (module M00880, partly present)
Step 1: GTP => (8S)-3',8-Cyclo-7,8-dihydroguanosine 5'-triphosphate. GTP + S-Adenosyl-L-methionine + Reduced acceptor <=> (8S)-3',8-Cyclo-7,8-dihydroguanosine 5'-triphosphate + 5'-Deoxyadenosine + L-Methionine + Acceptor (R09394, EC 4.1.99.22). Catalysed by GTP 3',8-cyclase: moaA (FDF13_02890).
Step 2: (8S)-3',8-Cyclo-7,8-dihydroguanosine 5'-triphosphate => Precursor Z. (8S)-3',8-Cyclo-7,8-dihydroguanosine 5'-triphosphate + H2O <=> Precursor Z + Diphosphate (R11372, EC 4.6.1.17). Catalysed by cyclic pyranopterin monophosphate synthase: moaC (FDF13_13165).
Step 3: Precursor Z => Molybdopterin. Precursor Z + 2 Thiocarboxy-[sulfur-carrier protein] <=> Molybdopterin + 2 Sulfur-carrier protein (R09395, EC 2.8.1.12). Catalysed by molybdopterin synthase catalytic subunit: FDF13_02875.
Step 4: Molybdopterin => Adenylated molybdopterin. Reaction R09726. No gene is listed for this step.
Step 5: Adenylated molybdopterin => Molybdoenzyme molybdenum cofactor. Adenylated molybdopterin + Molybdate <=> Molybdoenzyme molybdenum cofactor + AMP + H2O (R09735, EC 2.10.1.1). Catalysed by molybdopterin molybdotransferase: FDF13_02885, FDF13_02905.

## Further reactions
GTP => Formamidopyrimidine nucleoside triphosphate. GTP + H2O <=> Formamidopyrimidine nucleoside triphosphate (R00428, EC 3.5.4.16). Catalysed by GTP cyclohydrolase IA: folE (FDF13_00990).
Formamidopyrimidine nucleoside triphosphate => 2,5-Diaminopyrimidine nucleoside triphosphate. Formamidopyrimidine nucleoside triphosphate + H2O <=> 2,5-Diaminopyrimidine nucleoside triphosphate + Formate (R05046, EC 3.5.4.16). Catalysed by GTP cyclohydrolase IA: folE.
2,5-Diaminopyrimidine nucleoside triphosphate <=> 2,5-Diamino-6-(5'-triphosphoryl-3',4'-trihydroxy-2'-oxopentyl)-amino-4-oxopyrimidine (R05048, EC 3.5.4.16). Catalysed by GTP cyclohydrolase IA: folE.
2,5-Diamino-6-(5'-triphosphoryl-3',4'-trihydroxy-2'-oxopentyl)-amino-4-oxopyrimidine => 7,8-Dihydroneopterin 3'-triphosphate. 7,8-Dihydroneopterin 3'-triphosphate + H2O <=> 2,5-Diamino-6-(5'-triphosphoryl-3',4'-trihydroxy-2'-oxopentyl)-amino-4-oxopyrimidine (R04639, EC 3.5.4.16). Catalysed by GTP cyclohydrolase IA: folE.
7,8-Dihydroneopterin => 6-(Hydroxymethyl)-7,8-dihydropterin. 7,8-Dihydroneopterin <=> Glycolaldehyde + 6-(Hydroxymethyl)-7,8-dihydropterin (R03504, EC 4.1.2.25). Catalysed by dihydroneopterin aldolase / 2-amino-4-hydroxy-6-hydroxymethyldihydropteridine diphosphokinase: folK (FDF13_00980).
6-(Hydroxymethyl)-7,8-dihydropterin => 6-Hydroxymethyl-7,8-dihydropterin diphosphate. ATP + 6-(Hydroxymethyl)-7,8-dihydropterin <=> AMP + 6-Hydroxymethyl-7,8-dihydropterin diphosphate (R03503, EC 2.7.6.3). Catalysed by dihydroneopterin aldolase / 2-amino-4-hydroxy-6-hydroxymethyldihydropteridine diphosphokinase: folK.
6-(Hydroxymethyl)-7,8-dihydropterin => Dihydropteroate. 6-(Hydroxymethyl)-7,8-dihydropterin + 4-Aminobenzoate <=> Dihydropteroate + H2O (R03066, EC 2.5.1.15). Catalysed by dihydropteroate synthase: folP (FDF13_00985).
6-Hydroxymethyl-7,8-dihydropterin diphosphate => Dihydropteroate. 6-Hydroxymethyl-7,8-dihydropterin diphosphate + 4-Aminobenzoate <=> Diphosphate + Dihydropteroate (R03067, EC 2.5.1.15). Catalysed by dihydropteroate synthase: folP.
Dihydropteroate => Dihydrofolate. ATP + Dihydropteroate + L-Glutamate <=> ADP + Orthophosphate + Dihydrofolate (R02237, EC 6.3.2.12, 6.3.2.17). Catalysed by dihydrofolate synthase / folylpolyglutamate synthase: FDF13_09650.
GTP => 2,5-Diamino-6-(5-phospho-D-ribosylamino)pyrimidin-4(3H)-one. GTP + 4 H2O <=> Formate + 2,5-Diamino-6-(5-phospho-D-ribosylamino)pyrimidin-4(3H)-one + 2 Orthophosphate (R00425, EC 3.5.4.25). Catalysed by 3,4-dihydroxy 2-butanone 4-phosphate synthase / GTP cyclohydrolase II: ribB (FDF13_02110).
Tetrahydrofolate <=> THF-L-glutamate. ATP + Tetrahydrofolate + L-Glutamate <=> ADP + Orthophosphate + THF-L-glutamate (R00942, EC 6.3.2.17). Catalysed by dihydrofolate synthase / folylpolyglutamate synthase: FDF13_09650.
4a-Hydroxytetrahydrobiopterin => Dihydrobiopterin. 4a-Hydroxytetrahydrobiopterin <=> Dihydrobiopterin + H2O (R04734, EC 4.2.1.96). Catalysed by 4a-hydroxytetrahydrobiopterin dehydratase: FDF13_02390.
Chorismate => 4-Amino-4-deoxychorismate. Chorismate + L-Glutamine <=> 4-Amino-4-deoxychorismate + L-Glutamate (R01716, EC 2.6.1.85). Catalysed by para-aminobenzoate synthetase component II: FDF13_03485.
4-Amino-4-deoxychorismate => 4-Aminobenzoate. 4-Amino-4-deoxychorismate <=> 4-Aminobenzoate + Pyruvate (R05553, EC 4.1.3.38). Catalysed by 4-amino-4-deoxychorismate lyase: FDF13_04630.
THF-polyglutamate <=> THF-polyglutamate. ATP + THF-polyglutamate(n) + L-Glutamate <=> ADP + Orthophosphate + THF-polyglutamate(n+1) (R04241, EC 6.3.2.17). Catalysed by dihydrofolate synthase / folylpolyglutamate synthase: FDF13_09650.

## Compounds on the reference map, across all species
GTP; Tetrahydrofolate; 5-Phospho-alpha-D-ribose 1-diphosphate; 4-Hydroxybenzoate; Chorismate; Glycolaldehyde; Dihydrobiopterin; Tetrahydrobiopterin; Dihydrofolate; Folate; 4-Aminobenzoate; Sepiapterin; Dihydropteroate; 5,6,7,8-Tetrahydromethanopterin; 6-(Hydroxymethyl)-7,8-dihydropterin; 2,5-Diamino-6-(5-phospho-D-ribosylamino)pyrimidin-4(3H)-one; Pyrimidodiazepine; 7,8-Dihydrobiopterin; THF-polyglutamate; 6-Pyruvoyltetrahydropterin; 6-Lactoyl-5,6,7,8-tetrahydropterin; 6-Hydroxymethyl-7,8-dihydropterin diphosphate; 7,8-Dihydroneopterin; 7,8-Dihydroneopterin 3'-triphosphate; Formamidopyrimidine nucleoside triphosphate; 2,5-Diaminopyrimidine nucleoside triphosphate; Molybdopterin; Dihydroneopterin phosphate; Neopterin; 7,8-Dihydromethanopterin; 2,5-Diamino-6-(5'-triphosphoryl-3',4'-trihydroxy-2'-oxopentyl)-amino-4-oxopyrimidine; Biopterin; THF-L-glutamate; 4-Amino-4-deoxychorismate; 4a-Hydroxytetrahydrobiopterin; 7-Cyano-7-carbaguanine; 7-Aminomethyl-7-carbaguanine; Molybdoenzyme molybdenum cofactor; Precursor Z; Tetrahydrosarcinapterin; Adenylated molybdopterin; Guanylyl molybdenum cofactor; 6-Carboxy-5,6,7,8-tetrahydropterin; 7-Carboxy-7-carbaguanine; L-threo-Tetrahydrobiopterin; 4-(beta-D-Ribofuranosyl)aniline 5'-phosphate; N-[(7,8-Dihydropterin-6-yl)methyl]-4-(beta-D-ribofuranosyl)aniline 5'-phosphate; 7,8-Dihydroneopterin 2'-phosphate; 7,8-Dihydroneopterin 2',3'-cyclic phosphate; 5,6,7,8-Tetrahydromonapterin; 7,8-Dihydromonapterin; 7,8-Dihydroxanthopterin; 7,8-Dihydromonapterin 3'-triphosphate; 4-(beta-D-Ribofuranosyl)phenol 5'-phosphate; (8S)-3',8-Cyclo-7,8-dihydroguanosine 5'-triphosphate; Cytidylyl molybdenum cofactor; Thio-molybdenum cofactor; 6-(1'-Hydroxy-2'-oxopropyl)-tetrahydropterin

## Related pathways
Purine metabolism; Benzoate degradation; Phenylalanine, tyrosine and tryptophan biosynthesis; One carbon pool by folate; Methane metabolism
